MapMan bin: Vesicle trafficking > post-Golgi trafficking > vesicle tethering > RAB-GTPase activation > RAB-GTPase-activating protein (RAB-GAP)
Species: Populus trichocarpa
Database: MapMan bin assignment (PLAZA 5.0)
Identifier: 22.3.4.2.1
Parent bin: Vesicle trafficking > post-Golgi trafficking > vesicle tethering > RAB-GTPase activation

Genes assigned to this bin (26):
- LOC7490502 (uncharacterized LOC7490502)
- LOC7475157 (rab GTPase-activating protein 22)
- LOC7477822 (rab GTPase-activating protein 22)
- LOC7491723 (uncharacterized LOC7491723)
- LOC7465340 (rab GTPase-activating protein 22)
- LOC18106848 (uncharacterized LOC18106848)
- LOC18095485 (uncharacterized LOC18095485)
- LOC7470101 (TBC domain-containing protein C1952.17c)
- LOC7468551 (uncharacterized LOC7468551)
- LOC18107075 (uncharacterized LOC18107075)
- LOC7496438 (rab GTPase-activating protein 22)
- LOC7485477 (uncharacterized LOC7485477)
- LOC18095918 (uncharacterized LOC18095918)
- LOC18107430 (uncharacterized LOC18107430)
- LOC7470936 (uncharacterized LOC7470936)
- LOC7474733 (uncharacterized LOC7474733)
- LOC7468375 (uncharacterized LOC7468375)
- LOC7454359 (uncharacterized LOC7454359)
- LOC7458625 (uncharacterized LOC7458625)
- LOC7469577 (rab GTPase-activating protein 22)
- LOC7492003 (uncharacterized LOC7492003)
- LOC18099927 (uncharacterized LOC18099927)
- LOC7459878 (uncharacterized LOC7459878)
- LOC18100252 (uncharacterized LOC18100252)
- LOC7457898 (uncharacterized LOC7457898)
- LOC7458268 (uncharacterized LOC7458268)
